A KEGG organism pathway
Organism: Allochromatium tepidum (Prokaryotes > Bacteria > other Gammaproteobacteria > Allochromatium)
The steps and any description are KEGG's general ones. This genome's genes are matched to them by orthology.

## Reaction sequence 1
1) L-Aspartate => Iminoaspartate. L-Aspartate + Oxygen <=> Iminoaspartate + Hydrogen peroxide (R00481, EC 1.4.3.16). Catalysed by L-aspartate oxidase: nadB (Atep_19300).
2) Iminoaspartate => Quinolinate. Quinolinate + 2 H2O + Orthophosphate <=> Iminoaspartate + Glycerone phosphate (R04292, EC 2.5.1.72). Catalysed by quinolinate synthase: nadA (Atep_22990).
3) Quinolinate => Nicotinate D-ribonucleotide. Nicotinate D-ribonucleotide + Diphosphate + CO2 <=> Quinolinate + 5-Phospho-alpha-D-ribose 1-diphosphate (R03348, EC 2.4.2.19). Catalysed by nicotinate-nucleotide pyrophosphorylase (carboxylating): Atep_18650.
4) Nicotinate D-ribonucleotide <=> Deamino-NAD+. ATP + Nicotinate D-ribonucleotide <=> Diphosphate + Deamino-NAD+ (R03005, EC 2.7.7.18). Catalysed by nicotinate-nucleotide adenylyltransferase: nadD (Atep_17510).
5) Deamino-NAD+ => NAD+. ATP + Deamino-NAD+ + L-Glutamine + H2O <=> AMP + Diphosphate + NAD+ + L-Glutamate (R00257, EC 6.3.5.1). Catalysed by NAD+ synthase (glutamine-hydrolysing): Atep_05070.

## Further reactions
* Nicotinate D-ribonucleotide => Nicotinate D-ribonucleoside. Nicotinate D-ribonucleotide + H2O <=> Nicotinate D-ribonucleoside + Orthophosphate (R03346, EC 3.1.3.5). Catalysed by 5'/3'-nucleotidase: surE (Atep_04890); 5'-nucleotidase / UDP-sugar diphosphatase: Atep_00720.
* Deamino-NAD+ => Nicotinate D-ribonucleotide. Deamino-NAD+ + H2O <=> AMP + Nicotinate D-ribonucleotide (R03004, EC 3.6.1.9). Catalysed by nucleoside triphosphate diphosphatase: mazG (Atep_00240).
* NAD+ => Nicotinamide D-ribonucleotide. NAD+ + H2O <=> AMP + Nicotinamide D-ribonucleotide (R00103, EC 3.6.1.9). Catalysed by nucleoside triphosphate diphosphatase: mazG.
* Nicotinamide D-ribonucleotide <=> NAD+. ATP + Nicotinamide D-ribonucleotide <=> Diphosphate + NAD+ (R00137, EC 2.7.7.18). Catalysed by nicotinate-nucleotide adenylyltransferase: nadD.
* NAD+ => NADP+. ATP + NAD+ <=> ADP + NADP+ (R00104, EC 2.7.1.23). Catalysed by NAD+ kinase: nadK (Atep_08680).
* NAD+ <=> NADP+. NADPH + NAD+ + H+ <=> NADP+ + NADH + H+ (R13176, EC 7.1.1.1). Catalysed by proton-translocating NAD(P)+ transhydrogenase subunit alpha: Atep_05420, Atep_05430; proton-translocating NAD(P)+ transhydrogenase subunit beta: pntB (Atep_05440).
* Nicotinamide D-ribonucleotide => Nicotinate D-ribonucleotide. Nicotinamide D-ribonucleotide + H2O <=> Nicotinate D-ribonucleotide + Ammonia (R02322, EC 3.5.1.42). Catalysed by nicotinamide-nucleotide amidase: ygaD (Atep_17920).
* Nicotinamide D-ribonucleotide => Nicotinamide-beta-riboside. Nicotinamide D-ribonucleotide + H2O <=> Nicotinamide-beta-riboside + Orthophosphate (R02323, EC 3.1.3.5). Catalysed by 5'/3'-nucleotidase: surE; 5'-nucleotidase / UDP-sugar diphosphatase: Atep_00720.

The pathway described above: Nicotinate and nicotinamide metabolism - Allochromatium tepidum
KEGG pathway atep00760
Class: Metabolism > Metabolism of cofactors and vitamins

## Modules complete in this genome
* NAD biosynthesis, aspartate => quinolinate => NAD (M00115)
